MapMan bin: Solute transport > carrier-mediated transport > MFS superfamily > OCT family > organic cation transporter (OCT)
Species: Physcomitrium patens
Database: MapMan bin assignment (PLAZA 5.0)
Identifier: 24.2.2.3.2
Parent bin: Solute transport > carrier-mediated transport > MFS superfamily > OCT family

Genes assigned to this bin (2):
- LOC112274331 (organic cation/carnitine transporter 4)
- Pp3s32_530
